Regulon: LOC105158218 targets
Species: Sesamum indicum
Database: PlantRegMap
Product: auxin response factor 2A
Method: promoter scan with the factor's binding motif, no further support

Genes with the motif in their promoter (304):
LOC105155203 LOC105155376 LOC105155386 LOC105155406 LOC105155407 LOC105155439 LOC105155616 LOC105155693 LOC105155824 LOC105155920 LOC105155996 LOC105155997 LOC105156015 LOC105156224 LOC105156252 LOC105156298 LOC105156315 LOC105156327 LOC105156450 LOC105156461 LOC105156464 LOC105156633 LOC105156657 LOC105156735 LOC105156758
LOC105156769 LOC105156776 LOC105157004 LOC105157050 LOC105157225 LOC105157328 LOC105157403 LOC105157423 LOC105157426 LOC105157440 LOC105157590 LOC105157697 LOC105157772 LOC105157857 LOC105158064 LOC105158389 LOC105158401 LOC105158425 LOC105158506 LOC105158523 LOC105158582 LOC105158585 LOC105158672 LOC105158833 LOC105158942
LOC105159060 LOC105159116 LOC105159213 LOC105159215 LOC105159336 LOC105159540 LOC105159641 LOC105159836 LOC105159920 LOC105160128 LOC105160168 LOC105160336 LOC105160384 LOC105160408 LOC105160603 LOC105160675 LOC105160699 LOC105160722 LOC105160754 LOC105160879 LOC105160926 LOC105160993 LOC105161071 LOC105161078 LOC105161150
LOC105161155 LOC105161510 LOC105161527 LOC105161824 LOC105162051 LOC105162184 LOC105162353 LOC105162674 LOC105162818 LOC105162846 LOC105162937 LOC105163101 LOC105163364 LOC105163440 LOC105163558 LOC105163571 LOC105163630 LOC105163636 LOC105163705 LOC105163723 LOC105164152 LOC105164248 LOC105164395 LOC105164523 LOC105164623
LOC105164660 LOC105164661 LOC105164666 LOC105164865 LOC105164948 LOC105165049 LOC105165050 LOC105165159 LOC105165241 LOC105165344 LOC105165355 LOC105165367 LOC105165380 LOC105165552 LOC105165594 LOC105165718 LOC105165763 LOC105165782 LOC105165818 LOC105165845 LOC105165872 LOC105165885 LOC105166034 LOC105166063 LOC105166114
LOC105166202 LOC105166212 LOC105166275 LOC105166420 LOC105166444 LOC105166478 LOC105166480 LOC105166494 LOC105166850 LOC105166971 LOC105166991 LOC105167109 LOC105167174 LOC105167207 LOC105167326 LOC105167490 LOC105167531 LOC105167597 LOC105167682 LOC105167694 LOC105167702 LOC105167851 LOC105167976 LOC105167991 LOC105168038
LOC105168119 LOC105168176 LOC105168214 LOC105168428 LOC105168543 LOC105168592 LOC105168609 LOC105168886 LOC105168997 LOC105169057 LOC105169309 LOC105169401 LOC105169415 LOC105169466 LOC105169489 LOC105169663 LOC105169737 LOC105169915 LOC105170069 LOC105170122 LOC105170222 LOC105170257 LOC105170301 LOC105170333 LOC105170462
LOC105170513 LOC105170554 LOC105170569 LOC105170581 LOC105170634 LOC105170693 LOC105170815 LOC105170823 LOC105170925 LOC105171013 LOC105171092 LOC105171130 LOC105171363 LOC105171445 LOC105171519 LOC105171522 LOC105171523 LOC105171614 LOC105171850 LOC105171868 LOC105171906 LOC105172073 LOC105172093 LOC105172094 LOC105172290
LOC105172464 LOC105172545 LOC105172558 LOC105172888 LOC105172975 LOC105172988 LOC105173039 LOC105173088 LOC105173121 LOC105173229 LOC105173230 LOC105173238 LOC105173262 LOC105173280 LOC105173298 LOC105173390 LOC105173414 LOC105173486 LOC105173492 LOC105173698 LOC105173757 LOC105173792 LOC105173831 LOC105173880 LOC105173944
LOC105173974 LOC105174076 LOC105174232 LOC105174265 LOC105174345 LOC105174408 LOC105174423 LOC105174485 LOC105174570 LOC105174611 LOC105174849 LOC105174881 LOC105174965 LOC105174966 LOC105175000 LOC105175223 LOC105175320 LOC105175568 LOC105175601 LOC105175630 LOC105175746 LOC105175754 LOC105175760 LOC105175807 LOC105176059
LOC105176090 LOC105176132 LOC105176871 LOC105176960 LOC105176994 LOC105177157 LOC105177262 LOC105177290 LOC105177466 LOC105177582 LOC105177588 LOC105177704 LOC105177861 LOC105177883 LOC105178009 LOC105178011 LOC105178014 LOC105178323 LOC105178403 LOC105178433 LOC105178524 LOC105178558 LOC105178640 LOC105178689 LOC105178857
LOC105179098 LOC105179251 LOC105179276 LOC105179283 LOC105179286 LOC105179307 LOC105179336 LOC105179349 LOC105179421 LOC105179454 LOC105179455 LOC105179489 LOC105179797 LOC105179887 LOC105179889 LOC105179918 LOC105179947 LOC105179951 LOC105180150 LOC105180194 LOC105180264 TRNAA-UGC TRNAD-GUC TRNAE-UUC TRNAP-CGG
TRNAP-UGG TRNAQ-CUG TRNAR-CCU TRNAT-AGU
